Organism: Physcomitrium patens
Source: MapMan bin assignment (MapMan store resource 542)

Nuclear pore complex (37):
pp3c10_15930v3.1, pp3c10_15937v3.1, pp3c10_5410v3.1, pp3c11_18220v3.1, pp3c11_26590v3.1, pp3c13_12950v3.1, pp3c14_14130v3.1, pp3c15_14630v3.1, pp3c16_3750v3.1, pp3c18_21020v3.1, pp3c1_40780v3.1, pp3c20_13260v3.1, pp3c21_14430v3.1, pp3c21_530v3.1, pp3c22_5670v3.1, pp3c23_16320v3.1, pp3c23_3420v3.1, pp3c24_4970v3.1, pp3c24_6760v3.1, pp3c26_7680v3.1, pp3c26_7720v3.1, pp3c27_1470v3.1, pp3c3_17910v3.1, pp3c3_36410v3.1, pp3c3_6080v3.1,
pp3c4_20350v3.1, pp3c5_12360v3.1, pp3c5_15240v3.1, pp3c5_28960v3.1, pp3c6_16260v3.1, pp3c6_19740v3.1, pp3c6_24520v3.1, pp3c6_28770v3.1, pp3c7_12210v3.1, pp3c8_15880v3.1, pp3c8_3720v3.1, pp3c8_8020v3.1

Nucleocytoplasmic transport (56):
pp3c10_5440v3.1, pp3c10_7760v3.1, pp3c11_11570v3.1, pp3c11_12220v3.1, pp3c11_16930v3.1, pp3c11_22120v3.1, pp3c11_26710v3.1, pp3c11_26800v3.1, pp3c12_21910v3.1, pp3c13_14540v3.1, pp3c14_210v3.1, pp3c14_8290v3.1, pp3c14_8293v3.1, pp3c15_12850v3.1, pp3c16_19950v3.1, pp3c16_19964v3.1, pp3c16_3270v3.1, pp3c16_4650v3.1, pp3c18_21610v3.1, pp3c1_14980v3.1, pp3c1_15750v3.1, pp3c1_19400v3.1, pp3c1_21110v3.1, pp3c1_21114v3.1, pp3c1_32940v3.1,
pp3c1_32943v3.1, pp3c20_16160v3.1, pp3c20_18280v3.1, pp3c21_7100v3.1, pp3c21_7106v3.1, pp3c21_840v3.1, pp3c23_8280v3.1, pp3c23_8300v3.1, pp3c26_8350v3.1, pp3c27_3380v3.1, pp3c27_5090v3.1, pp3c27_6680v3.1, pp3c2_20660v3.1, pp3c2_20690v3.1, pp3c2_22550v3.1, pp3c2_25620v3.1, pp3c3_15740v3.1, pp3c3_32130v3.1, pp3c4_26980v3.1, pp3c4_7610v3.1, pp3c5_25430v3.1, pp3c5_25610v3.1, pp3c5_4970v3.1, pp3c6_18200v3.1, pp3c6_27570v3.1,
pp3c7_12750v3.1, pp3c7_3740v3.1, pp3c7_4470v3.1, pp3c7_5160v3.1, pp3c7_9140v3.1, pp3c9_13280v3.1

MapMan bin: Protein translocation > nucleus
Identifier: 23.5
Parent bin: Protein translocation
Child terms with annotated genes: Protein translocation > nucleus > nuclear pore complex (NPC) (37); Protein translocation > nucleus > nucleocytoplasmic transport (56)
